Organism: Trifolium pratense
Source: MapMan bin assignment (PLAZA 5.0)

Genes assigned to this bin (1):
- TPR.G29484

MapMan bin: Cell cycle organisation > cytokinesis > phragmoplast disassembly > NACK-PQR signalling pathway > microtubule-destabilizing kinesin (NACK)
Identifier: 13.4.4.1.1
Parent bin: Cell cycle organisation > cytokinesis > phragmoplast disassembly > NACK-PQR signalling pathway
